L-leucine biosynthesis in Alteromonas portus

Class: Amino-acid biosynthesis. Proteins placed by automatic annotation (unreviewed entries).

Sub-pathway: L-leucine from 3-methyl-2-oxobutanoate
Step 1 of 4: 2-isopropylmalate synthase (EC 2.3.3.13). Genes: leuA (E5672_01620, A0A4U0ZJB5)
  3-methyl-2-oxobutanoate + acetyl-CoA + H2O = (2S)-2-isopropylmalate + CoA + H(+) [RHEA:21524]
Step 2 of 4: 3-isopropylmalate dehydratase (EC 4.2.1.33). Genes: leuD (E5672_01605, A0A4U0ZKG0), leuC (E5672_01610, A0A4V5NRF9)
  (2R,3S)-3-isopropylmalate = (2S)-2-isopropylmalate [RHEA:32287]
Step 3 of 4: 3-isopropylmalate dehydrogenase (EC 1.1.1.85). Genes: leuB (E5672_01615, A0A4U0ZIU5)
  (2R,3S)-3-isopropylmalate + NAD(+) = 4-methyl-2-oxopentanoate + CO2 + NADH [RHEA:32271]
Step 4 of 4: branched-chain-amino-acid transaminase (EC 2.6.1.42). Genes: E5672_18670 (A0A4V5NMV5)
  L-valine + 2-oxoglutarate = 3-methyl-2-oxobutanoate + L-glutamate [RHEA:24813]
  L-isoleucine + 2-oxoglutarate = (S)-3-methyl-2-oxopentanoate + L-glutamate [RHEA:24801]
  L-leucine + 2-oxoglutarate = 4-methyl-2-oxopentanoate + L-glutamate [RHEA:18321]
